Organism: Compostimonas suwonensis. Proteins placed by automatic annotation (unreviewed entries).

Sub-pathway: NH(3) and pyruvate from L-alanine
Step 1 of 1: alanine dehydrogenase (EC 1.4.1.1). Genes: CLV54_2502 (A0A2M9BUB9)
  L-alanine + NAD(+) + H2O = pyruvate + NH4(+) + NADH + H(+) [RHEA:18405]

Pathway: L-alanine degradation via dehydrogenase pathway (amino-acid degradation) in Compostimonas suwonensis.
